A KEGG organism pathway
Organism: Helicobacter cinaedi PAGU611 (Prokaryotes > Bacteria > Campylobacterota > Helicobacter)
The steps and any description are KEGG's general ones. This genome's genes are matched to them by orthology.

Reactions
* Phosphatidylcholine => (9Z,12Z,15Z)-Octadecatrienoic acid. Phosphatidylcholine + H2O <=> 1-Acyl-sn-glycero-3-phosphocholine + (9Z,12Z,15Z)-Octadecatrienoic acid (R07859, EC 3.1.1.4). Catalysed by phospholipase A1/A2: pldA (HCN_1709).
* Phosphatidylcholine => (9Z,12Z,15Z)-Octadecatrienoic acid. Phosphatidylcholine + H2O <=> 2-Acyl-sn-glycero-3-phosphocholine + (9Z,12Z,15Z)-Octadecatrienoic acid (R07860, EC 3.1.1.32). Catalysed by phospholipase A1/A2: pldA.

The pathway described above: alpha-Linolenic acid metabolism - Helicobacter cinaedi PAGU611
KEGG pathway hcp00592
Class: Metabolism > Lipid metabolism
